AGORA2 Parabacteroides goldsteinii CL02T12C30: Purine synthesis
Organism: Parabacteroides goldsteinii CL02T12C30
11 reactions and 12 genes.
Reactions are grouped by the subsystem they have in other AGORA2 strains.

1. adenylsuccinate lyase (ADSL1r), EC 4.3.2.2
   N6-(1,2-Dicarboxyethyl)-AMP ⇌ AMP + Fumarate  (cytoplasm)
   Genes: HMPREF1076_RS13355 or purB [WP_007654906.1] or purB [WP_007654906.1] or HMPREF1076_RS13355

2. adenylosuccinate lyase (ADSL2r), EC 4.3.2.2
   (S)-2-[5-Amino-1-(5-phospho-D-ribosyl)imidazole-4-carboxamido]succinate ⇌ 5-Amino-1-(5-Phospho-D-ribosyl)imidazole-4-carboxamide + Fumarate  (cytoplasm)
   Genes: HMPREF1076_RS13355 or purB [WP_007654906.1] or purB [WP_007654906.1] or HMPREF1076_RS13355

3. Phosphoribosylaminoimidazolecarboxamide Formyltransferase (AICART), EC 2.1.2.3
   10-Formyltetrahydrofolate + 5-Amino-1-(5-Phospho-D-ribosyl)imidazole-4-carboxamide ⇌ 5-Formamido-1-(5-phospho-D-ribosyl)imidazole-4-carboxamide + 5,6,7,8-Tetrahydrofolate  (cytoplasm)
   Genes: 999418.3.5125_12.peg or 999418.3.554_12.peg

4. IMP Cyclohydrolase (IMPC), EC 2.1.2.3, 3.5.4.10
   H2O + IMP ⇌ 5-Formamido-1-(5-phospho-D-ribosyl)imidazole-4-carboxamide  (cytoplasm)
   Genes: 999418.3.5125_12.peg or 999418.3.554_12.peg

5. Glutamine Phosphoribosyldiphosphate Amidotransferase (GLUPRT), EC 2.4.2.14
   L-glutamine + H2O + 5-Phospho-alpha-D-ribose 1-diphosphate → L-glutamate + Diphosphate + 5-Phospho-beta-D-ribosylamine  (cytoplasm)
   Genes: 999418.3.1582.peg or 999418.3.4735.peg

6. phosphoribosylglycinamide synthetase (PRAGS), EC 6.3.4.13
   ATP + Glycine + 5-Phospho-beta-D-ribosylamine → ADP + N1-(5-Phospho-D-ribosyl)glycinamide + H+ + phosphate  (cytoplasm)
   Genes: 999418.3.883.peg

7. phosphoribosylglycinamide formyltransferase, irreversible (GARFTi), EC 2.1.2.2
   10-Formyltetrahydrofolate + N1-(5-Phospho-D-ribosyl)glycinamide → N2-Formyl-N1-(5-phospho-D-ribosyl)glycinamide + H+ + 5,6,7,8-Tetrahydrofolate  (cytoplasm)
   Genes: 999418.3.1230_3.peg

8. Phosphoribosylformylglycinamidine Synthase (PRFGS), EC 6.3.5.3
   ATP + N2-Formyl-N1-(5-phospho-D-ribosyl)glycinamide + L-glutamine + H2O → ADP + 2-(Formamido)-N1-(5-phospho-D-ribosyl)acetamidine + L-glutamate + H+ + phosphate  (cytoplasm)
   Genes: 999418.3.293_5_6.peg or 999418.3.293_5_6.peg

9. phosphoribosylaminoimidazole synthase (PRAIS), EC 6.3.3.1
   ATP + 2-(Formamido)-N1-(5-phospho-D-ribosyl)acetamidine → ADP + 5-amino-1-(5-phospho-D-ribosyl)imidazole + 2 H+ + phosphate  (cytoplasm)
   Genes: 999418.3.2163_8.peg

10. Phosphoribosylaminoimidazole carboxylase (AIRC4), EC 4.1.1.21
   5-amino-1-(5-phospho-D-ribosyl)imidazole + ATP + Bicarbonate → 5-amino-1-(5-phospho-D-ribosyl)imidazole-4-carboxylate + ADP + H+ + phosphate  (cytoplasm)
   Genes: 999418.3.679_22.peg

11. phosphoribosylaminoimidazolesuccinocarboxamide synthase (PRASCSi), EC 6.3.2.6
   5-amino-1-(5-phospho-D-ribosyl)imidazole-4-carboxylate + L-aspartate + ATP → (S)-2-[5-Amino-1-(5-phospho-D-ribosyl)imidazole-4-carboxamido]succinate + ADP + H+ + phosphate  (cytoplasm)
   Genes: 999418.3.2026_10.peg